L-arabinan degradation in Penicillium roqueforti FM164

Class: Glycan metabolism. Proteins placed by automatic annotation (unreviewed entries).

Other members. Genes: abfA (PROQFM164_S01g000670, W6PSZ8), PROQFM164_S01g002056 (W6PWH2), abnD (PROQFM164_S02g002174, W6Q5Q5), abnB (PROQFM164_S03g001067, W6QCD9), abnC (PROQFM164_S03g001299, W6QDK9), abfC (PROQFM164_S02g000411, W6QL62), PROQFM164_S02g003394 (W6QUQ2)
